16bestgem Saccharina japonica: gondoate biosynthesis (anaerobic)
Organism: Saccharina japonica
4 reactions and 21 genes.

1. RXN-16629
   an oleoyl-[acp] + a malonyl-[acp] + H+ -> an (11Z)-3-oxo-icos-11-enoyl-[acp] + a soluble [acyl-carrier protein] + CO2  (cytosol)
   Genes: (SJ00005) or (SJ15984) or (SJ04443) or (SJ00005 and SJ15984) or (SJ02248) or (SJ18059) or (SJ06617) or (SJ10624) or (SJ15983)

2. 3-oxoacyl-[acyl-carrier-protein] reductase (NADPH)
   an (11Z)-3-oxo-icos-11-enoyl-[acp] + NADPH + H+ -> a (3R,11Z)-3-hydroxy-icos-11-enoyl-[acp] + NADP+  (cytosol)
   Genes: (SJ04229) or (SJ05990) or (SJ11017) or (SJ01139) or (SJ13014) or (SJ03584 and SJ03583) or (SJ17743)

3. RXN-16631
   a (3R,11Z)-3-hydroxy-icos-11-enoyl-[acp] -> a (2E,11Z)-icosa-2,11-dienoyl-[acp] + H2O  (cytosol)
   Genes: SJ10275

4. RXN-16632
   a (2E,11Z)-icosa-2,11-dienoyl-[acp] + NADH + H+ -> a gondoyl-[acp] + NAD+  (cytosol)
   Genes: (SJ03883) or (SJ08543) or (SJ07284) or (SJ00320)

Genes: SJ00005, SJ15984, SJ04443, SJ02248, SJ18059, SJ06617, SJ10624, SJ15983, SJ04229, SJ05990, SJ11017, SJ01139, SJ13014, SJ03584, SJ03583, SJ17743, SJ10275, SJ03883, SJ08543, SJ07284, SJ00320